Protein modification > phosphorylation > protein serine/threonine phosphatase superfamily > PPP Fe-Zn-dependent phosphatase families > PP4-class phosphatase complex > regulatory component PP4R2L
Arabidopsis thaliana, MapMan bin assignment (PLAZA 5.0)

Identifier: 18.4.25.1.3.2
Parent bin: Protein modification > phosphorylation > protein serine/threonine phosphatase superfamily > PPP Fe-Zn-dependent phosphatase families > PP4-class phosphatase complex

Genes assigned to this bin (1):
- AT5G17070 (serine/threonine-protein phosphatase 4 regulatory subunit-like protein)
